# Fatty acid degradation - Staphylococcus delphini
KEGG pathway sdp00071
Organism: Staphylococcus delphini (Prokaryotes > Bacteria > Bacilli > Staphylococcus)
The steps and any description are KEGG's general ones. This genome's genes are matched to them by orthology.
Class: Metabolism > Lipid metabolism

Reactions:
  (S)-3-Hydroxyhexadecanoyl-CoA <=> 3-Oxopalmitoyl-CoA. (S)-3-Hydroxyhexadecanoyl-CoA + NAD+ <=> 3-Oxopalmitoyl-CoA + NADH + H+ (R04737, EC 1.1.1.35). Catalysed by 3-hydroxyacyl-CoA dehydrogenase: NCTC12225_00210.
  3-Oxopalmitoyl-CoA <=> Tetradecanoyl-CoA + Acetyl-CoA. Tetradecanoyl-CoA + Acetyl-CoA <=> CoA + 3-Oxopalmitoyl-CoA (R03991, EC 2.3.1.16). Catalysed by acetyl-CoA acyltransferase: thlA (NCTC12225_00209).
  (S)-3-Hydroxytetradecanoyl-CoA <=> 3-Oxotetradecanoyl-CoA. (S)-3-Hydroxytetradecanoyl-CoA + NAD+ <=> 3-Oxotetradecanoyl-CoA + NADH (R04739, EC 1.1.1.35). Catalysed by 3-hydroxyacyl-CoA dehydrogenase: NCTC12225_00210.
  3-Oxotetradecanoyl-CoA <=> Lauroyl-CoA + Acetyl-CoA. Lauroyl-CoA + Acetyl-CoA <=> CoA + 3-Oxotetradecanoyl-CoA (R03858, EC 2.3.1.16). Catalysed by acetyl-CoA acyltransferase: thlA.
  (S)-3-Hydroxydodecanoyl-CoA <=> 3-Oxododecanoyl-CoA. (S)-3-Hydroxydodecanoyl-CoA + NAD+ <=> 3-Oxododecanoyl-CoA + NADH + H+ (R04741, EC 1.1.1.35). Catalysed by 3-hydroxyacyl-CoA dehydrogenase: NCTC12225_00210.
  3-Oxododecanoyl-CoA <=> Decanoyl-CoA + Acetyl-CoA. Decanoyl-CoA + Acetyl-CoA <=> CoA + 3-Oxododecanoyl-CoA (R04742, EC 2.3.1.16). Catalysed by acetyl-CoA acyltransferase: thlA.
  (S)-Hydroxydecanoyl-CoA <=> 3-Oxodecanoyl-CoA. (S)-Hydroxydecanoyl-CoA + NAD+ <=> 3-Oxodecanoyl-CoA + NADH + H+ (R04743, EC 1.1.1.35). Catalysed by 3-hydroxyacyl-CoA dehydrogenase: NCTC12225_00210.
  3-Oxodecanoyl-CoA <=> Octanoyl-CoA + Acetyl-CoA. Octanoyl-CoA + Acetyl-CoA <=> CoA + 3-Oxodecanoyl-CoA (R03778, EC 2.3.1.16). Catalysed by acetyl-CoA acyltransferase: thlA.
  (S)-3-Hydroxyoctanoyl-CoA <=> 3-Oxooctanoyl-CoA. (S)-3-Hydroxyoctanoyl-CoA + NAD+ <=> 3-Oxooctanoyl-CoA + NADH + H+ (R04745, EC 1.1.1.35). Catalysed by 3-hydroxyacyl-CoA dehydrogenase: NCTC12225_00210.
  3-Oxooctanoyl-CoA <=> Hexanoyl-CoA + Acetyl-CoA. Hexanoyl-CoA + Acetyl-CoA <=> CoA + 3-Oxooctanoyl-CoA (R04747, EC 2.3.1.16). Catalysed by acetyl-CoA acyltransferase: thlA.
  (S)-Hydroxyhexanoyl-CoA <=> 3-Oxohexanoyl-CoA. (S)-Hydroxyhexanoyl-CoA + NAD+ <=> 3-Oxohexanoyl-CoA + NADH + H+ (R04748, EC 1.1.1.35). Catalysed by 3-hydroxyacyl-CoA dehydrogenase: NCTC12225_00210.
  3-Oxohexanoyl-CoA <=> Butanoyl-CoA + Acetyl-CoA. Acetyl-CoA + Butanoyl-CoA <=> CoA + 3-Oxohexanoyl-CoA (R01177, EC 2.3.1.16, 2.3.1.9). Catalysed by acetyl-CoA C-acetyltransferase: vraB (NCTC12225_02413), NCTC12225_00111; acetyl-CoA acyltransferase: thlA.
  (S)-3-Hydroxybutanoyl-CoA <=> Acetoacetyl-CoA. (S)-3-Hydroxybutanoyl-CoA + NAD+ <=> Acetoacetyl-CoA + NADH + H+ (R01975, EC 1.1.1.35). Catalysed by 3-hydroxyacyl-CoA dehydrogenase: NCTC12225_00210.
  Acetoacetyl-CoA <=> Acetyl-CoA. 2 Acetyl-CoA <=> CoA + Acetoacetyl-CoA (R00238, EC 2.3.1.16, 2.3.1.9). Catalysed by acetyl-CoA C-acetyltransferase: vraB, NCTC12225_00111; acetyl-CoA acyltransferase: thlA.
  Hexadecanoic acid <=> Palmitoyl-CoA. ATP + Hexadecanoic acid + CoA <=> AMP + Palmitoyl-CoA + Diphosphate (R01280, EC 6.2.1.3). Catalysed by long-chain-fatty-acid---CoA ligase: vraA (NCTC12225_02414), fadD (NCTC12225_00212).
  Glutaryl-CoA => Crotonoyl-CoA. Glutaryl-CoA + FAD <=> FADH2 + Crotonoyl-CoA + CO2 (R02487, EC 1.3.8.6). Catalysed by glutaryl-CoA dehydrogenase: NCTC12225_00211.
  Aldehyde <=> Fatty acid. Aldehyde + NAD+ + H2O <=> Fatty acid + NADH + H+ (R00631, EC 1.2.1.3). Catalysed by aldehyde dehydrogenase (NAD+): aldA1 (NCTC12225_00457), NCTC12225_00773.

Modules complete in this genome:
  beta-Oxidation, acyl-CoA synthesis (M00086)
